Organism: Nitrosomonas mobilis. Proteins placed by automatic annotation (unreviewed entries).

Sub-pathway: dUMP from dCTP (dUTP route)
Step 1 of 2: dCTP deaminase (EC 3.5.4.13). Genes: dcd (NSMM_240040, A0A1G5SBV4)
  dCTP + H2O + H(+) = dUTP + NH4(+) [RHEA:22680]
Step 2 of 2: dUTP diphosphatase (EC 3.6.1.23). Genes: dut (NSMM_370007, A0A1G5SDP6)
  dUTP + H2O = dUMP + diphosphate + H(+) [RHEA:10248]

Pathway: dUMP biosynthesis (pyrimidine metabolism) in Nitrosomonas mobilis.
